Citric Acid Cycle in Dyella thiooxydans ATSB10
Subsystem of EMBL GEMs Dyella thiooxydans ATSB10, a genome-scale metabolic model of Dyella thiooxydans ATSB10. It holds 10 reactions and 14 genes.
The model file names no subsystems; reactions are grouped by the subsystem or pathway that their identifiers have in BiGG, VMH, KEGG or MetaCyc, so a group may be only a fragment of its pathway.

- Coenzyme A + S Succinyldihydrolipoamide -> Succinyl-CoA + Dihydrolipoamide in the cytosol. Oxoglutarate dehydrogenase (dihydrolipoamide S-succinyltransferase) (EC 2.3.1.61), encoded by WP_063670352.1.
- ATP + Coenzyme A + Succinate <-> ADP + Phosphate + Succinyl-CoA in the cytosol. Succinyl-CoA synthetase (ADP-forming) (EC 6.2.1.5), encoded by WP_063672760.1 and WP_063672762.1.
- Fumarate + H2O <-> L-Malate in the cytosol. Fumarase (EC 4.2.1.2), encoded by WP_063670369.1 or WP_063674189.1.
- L-Malate + Nicotinamide adenine dinucleotide <-> H+ + Nicotinamide adenine dinucleotide - reduced + Oxaloacetate in the cytosol. Malate dehydrogenase (EC 1.1.1.37), encoded by WP_063670016.1.
- Acetyl-CoA + H2O + Oxaloacetate -> Citrate + Coenzyme A + H+ in the cytosol. Citrate synthase (EC 2.3.3.3), encoded by WP_063670022.1 or WP_063672984.1.
- Citrate <-> Isocitrate in the cytosol. Aconitase (EC 4.2.1.3), encoded by WP_063670389.1 or WP_063670390.1.
- Cis-Aconitate + H2O <-> Isocitrate in the cytosol. Aconitase (half-reaction B, Isocitrate hydro-lyase) (EC 4.2.1.3), encoded by WP_063670389.1 or WP_063670390.1.
- Isocitrate + Nicotinamide adenine dinucleotide phosphate <-> 2-Oxoglutarate + CO2 + Nicotinamide adenine dinucleotide phosphate - reduced in the cytosol. Isocitrate dehydrogenase (NADP) (EC 1.1.1.42), encoded by WP_063673708.1.
- 2-Oxoglutarate + Coenzyme A + Nicotinamide adenine dinucleotide -> CO2 + Nicotinamide adenine dinucleotide - reduced + Succinyl-CoA in the cytosol. 2-Oxogluterate dehydrogenase (EC 2.3.1.61), encoded by (WP_063670351.1 and WP_063670352.1 and WP_063670353.1) or (WP_063670352.1 and WP_063670353.1 and WP_063673044.1).
- Citrate <-> Cis-Aconitate + H2O in the cytosol. Aconitase (half-reaction A, Citrate hydro-lyase) (EC 4.2.1.3), encoded by WP_063670389.1 or WP_063670390.1.

Genes: WP_063670389.1, WP_063670390.1, WP_063670352.1, WP_063670351.1, WP_063670353.1, WP_063673044.1, WP_063670022.1, WP_063672984.1, WP_063670369.1, WP_063674189.1, WP_063673708.1, WP_063670016.1, WP_063672760.1, WP_063672762.1